Fatty acid biosynthesis in Malonomonas rubra DSM 5091

Class: Lipid metabolism. Proteins placed by automatic annotation (unreviewed entries).

Member: enoyl-[acyl-carrier-protein] reductase (NADH) (EC 1.3.1.9). Genes: SAMN02745165_00419 (A0A1M6C6L7)
  a 2,3-saturated acyl-[ACP] + NAD(+) = a (2E)-enoyl-[ACP] + NADH + H(+) [RHEA:10240]
Member: beta-ketoacyl-[acyl-carrier-protein] synthase III (EC 2.3.1.180). Genes: fabH (SAMN02745165_00645, A0A1M6DDY2)
  malonyl-[ACP] + acetyl-CoA + H(+) = 3-oxobutanoyl-[ACP] + CO2 + CoA [RHEA:12080]
Member: 3-oxoacyl-[acyl-carrier-protein] reductase (EC 1.1.1.100). Genes: SAMN02745165_00643 (A0A1M6DE15)
  a (3R)-hydroxyacyl-[ACP] + NADP(+) = a 3-oxoacyl-[ACP] + NADPH + H(+) [RHEA:17397]
Member: beta-ketoacyl-[acyl-carrier-protein] synthase I (EC 2.3.1.41); beta-ketoacyl-[acyl-carrier-protein] synthase II (EC 2.3.1.179). Genes: SAMN02745165_00641 (A0A1M6DDW2)
  a fatty acyl-[ACP] + malonyl-[ACP] + H(+) = a 3-oxoacyl-[ACP] + holo-[ACP] + CO2 [RHEA:22836]
  (9Z)-hexadecenoyl-[ACP] + malonyl-[ACP] + H(+) = 3-oxo-(11Z)-octadecenoyl-[ACP] + holo-[ACP] + CO2 [RHEA:55040]
Other members. Genes: acpP (SAMN02745165_00642, A0A1M6DDX9), SAMN02745165_02994 (A0A1M6LIF1), SAMN02745165_03000 (A0A1M6LIZ2)
